One subsystem of Path2Models BMID000000141591, a genome-scale metabolic model of Rickettsia montanensis (strain OSU 85-930): 8 reactions and 2 genes.
The model assigns no subsystems; reactions are grouped by the KEGG pathway of their KEGG reaction, so a group may be only a fragment of its pathway. Arrows are two-way because the pipeline did not curate directions.

1. L-Valine:pyruvate aminotransferase, EC 2.6.1.66
   3-methyl-2-oxobutanoate + L-alanine zwitterion <-> L-valine zwitterion + pyruvate  (intracellular)
   Genes: MCI_00080
   KEGG R01215

2. L-Valine:2-oxoglutarate aminotransferase, EC 2.6.1.42, 2.6.1.6
   3-methyl-2-oxobutanoate + L-glutamate <-> L-valine zwitterion + 2-oxoglutarate  (intracellular)
   Genes: MCI_00080
   KEGG R01214

3. L-Isoleucine:2-oxoglutarate aminotransferase, EC 2.6.1.42, 2.6.1.67
   2-oxoglutarate + L-isoleucine zwitterion <-> (S)-3-methyl-2-oxovalerate + L-glutamate  (intracellular)
   Genes: MCI_00080
   KEGG R02199

4. L-Isoleucine:NAD+ oxidoreductase(deaminating), EC 1.4.1.9
   H2O + L-isoleucine zwitterion + NAD(+) <-> H(+) + NADH(2-) + NH4(+) + (S)-3-methyl-2-oxovalerate  (intracellular)
   Genes: MCI_00080
   KEGG R02196

5. L-leucine:NAD+ oxidoreductase (deaminating), EC 1.4.1.9
   H(+) + NADH(2-) + NH4(+) + 4-methyl-2-oxopentanoate <-> L-leucine zwitterion + H2O + NAD(+)  (intracellular)
   Genes: MCI_00080
   KEGG R01088

6. L-Leucine:2-oxoglutarate aminotransferase, EC 2.6.1.42, 2.6.1.6, 2.6.1.67
   4-methyl-2-oxopentanoate + L-glutamate <-> L-leucine zwitterion + 2-oxoglutarate  (intracellular)
   Genes: MCI_00080
   KEGG R01090

7. L-Valine:NAD+ oxidoreductase(deaminating), EC 1.4.1.23, 1.4.1.9
   H(+) + NADH(2-) + NH4(+) + 3-methyl-2-oxobutanoate <-> L-valine zwitterion + H2O + NAD(+)  (intracellular)
   Genes: MCI_00080
   KEGG R01434

8. L-threonine ammonia-lyase (2-oxobutanoate-forming), EC 4.3.1.19
   NH4(+) + 2-oxobutanoate <-> L-threonine zwitterion  (intracellular)
   Genes: MCI_00255
   KEGG R00996

Subsystem: Valine, leucine and isoleucine biosynthesis